Organism: Sulfurimonas hongkongensis. Proteins placed by automatic annotation (unreviewed entries).

Other members. Genes: M947_10810 (T0KCN3)

Pathway: phosphatidylethanolamine biosynthesis (phospholipid metabolism) in Sulfurimonas hongkongensis.
